Organism: Chinchilla lanigera
Source: Rat Genome Database Pathway Ontology annotations
Evidence codes: ISO sequence orthology

Genes annotated directly (4):
- Hamp (hepcidin antimicrobial peptide): ISO PMID:26437604
- Cp (ceruloplasmin): ISO PMID:26437604
- Heph (hephaestin): ISO PMID:26437604
- Slc40a1 (solute carrier family 40 member 1): ISO PMID:26437604

Pathway: iron efflux pathway
A single system is involved in the efflux of iron from many cell types. As the iron crossing the membrane is the ferrous Fe(II), several oxidases carry out the formation of ferric Fe(III) which can be bound by the transferrin carrier.
Identifier: PW:0002632
Parent terms: is a iron transport pathway
